# Protein homeostasis > proteolysis > serine-type peptidase activities > chloroplast Clp-type protease complex > adaptor component ClpF

Organism: Davidia involucrata
Source: MapMan bin assignment (PLAZA 5.0)

Genes assigned to this bin (2):
- Dinv16705
- Dinv34114

Identifier: 19.4.2.9.7
Parent bin: Protein homeostasis > proteolysis > serine-type peptidase activities > chloroplast Clp-type protease complex
